One subsystem of 1852388.3 (emmamglass/ProbioticsAndWomensHealth), a genome-scale metabolic model of Leptotrichia massiliensis: 64 reactions and 59 genes.
The model file names no subsystems; reactions are grouped by the subsystem or pathway that their identifiers have in BiGG, VMH, KEGG or MetaCyc, so a group may be only a fragment of its pathway.
The model names genes by KEGG entries, such as lhf:JCM16775_1668. These are probably homologs, not this organism's own genes.

1. Phosphoribosylaminoimidazole-Succinocarboxamide Synthetase, EC 6.3.2.6
   L-Aspartate + 5'-Phosphoribosyl-4-carboxy-5-aminoimidazole + ATP -> SAICAR + ADP + Phosphate + 2 H+  (cytosol)
   Genes: lhf:JCM16775_1668

2. 6-N-(1,2-Dicarboxyethyl)Amp Amp-Lyase, EC 4.3.2.2
   SAICAR <-> Fumarate + AICAR  (cytosol)
   Genes: lhf:JCM16775_0885

3. 6-N-(1,2-dicarboxyethyl)AMP AMP-lyase, EC 4.3.2.2
   Adenylosuccinate <-> AMP + Fumarate  (cytosol)
   Genes: lhf:JCM16775_0885

4. 10-Formyltetrahydrofolate:5'-phosphoribosyl-5-amino-4-, EC 2.1.2.3
   10-Formyltetrahydrofolate + AICAR <-> FAICAR + Tetrahydrofolate  (cytosol)
   Genes: lhf:JCM16775_1635

5. Phosphoribosylglycinamide Formyltransferase, EC 2.1.2.2
   10-Formyltetrahydrofolate + GAR <-> H+ + Tetrahydrofolate + N-Formyl-GAR  (cytosol)
   Genes: lhf:JCM16775_1664 or fpd:CTM68_10565

6. Phosphoribosylformylglycinamidine Synthase, EC 6.3.5.3
   H2O + ATP + L-Glutamine + N-Formyl-GAR -> ADP + Phosphate + L-Glutamate + H+ + 5'-Phosphoribosylformylglycinamidine  (cytosol)
   Genes: lhf:JCM16775_1673

7. Phosphoribosylformylglycinamidine Cyclo-Ligase, EC 6.3.3.1
   5'-Phosphoribosylformylglycinamidine + ATP <-> AIR + ADP + Phosphate + H+  (cytosol)
   Genes: lhg:JMUB5056_0741

8. IMP 1,2-hydrolase (decyclizing), EC 2.1.2.3, 3.5.4.10
   FAICAR -> H2O + IMP  (cytosol)
   Genes: lhf:JCM16775_1635

9. 5'-AMP nucleotidase, EC 3.1.3.5, 3.1.3.99
   H2O + IMP <-> Phosphate + Inosine  (cytosol)
   Genes: lhf:JCM16775_0300 or lhf:JCM16775_0284 or ceu:A7L45_18780

10. IMP dehydrogenase, EC 1.1.1.205
   H2O + NAD + IMP <-> NADH + H+ + XMP  (cytosol)
   Genes: efal:FH779_13175 or aps:CFPG_756 or lhf:JCM16775_0860

11. Xanthosine 5'-Phosphate Phosphohydrolase, EC 3.1.3.5
   H2O + XMP -> Phosphate + Xanthosine  (cytosol)
   Genes: lhf:JCM16775_0300 or lhf:JCM16775_0284 or ceu:A7L45_18780

12. Gmp Synthetase, EC 6.3.4.1, 6.3.5.2
   ATP + NH3 + XMP -> PPi + AMP + 3 H+ + GMP  (cytosol)
   Genes: lhg:JMUB5056_1939 or lsz:JCM16776_0247

13. 5'-AMP nucleotidase, EC 3.1.3.5
   H2O + GMP <-> Phosphate + Guanosine  (cytosol)
   Genes: lhf:JCM16775_0300 or lhf:JCM16775_0284 or ceu:A7L45_18780

14. Guanylate Kinase, EC 2.7.4.8
   ATP + H+ + GMP <-> ADP + GDP  (cytosol)
   Genes: lte:JMUB4039_1993

15. GMP synthase, EC 6.3.5.2
   H2O + ATP + L-Glutamine + XMP -> PPi + AMP + L-Glutamate + 3 H+ + GMP  (cytosol)
   Genes: lhg:JMUB5056_1939 or lsz:JCM16776_0247

16. ADENYLOSUCCINATE-SYNTHASE-RXN, EC 6.3.4.4
   GTP + L-Aspartate + IMP -> Phosphate + GDP + 2 H+ + Adenylosuccinate  (cytosol)
   Genes: lhf:JCM16775_0881

17. 2'-Deoxyguanosine 5'-diphosphate:oxidized-thioredoxin, EC 1.17.4.1
   GDP + trdrd <-> dGDP + H2O + trdox  (cytosol)
   Genes: lhf:JCM16775_1405 or pzi:CWO85_01355 or lhf:JCM16775_1410

18. Dgmp Phosphotransferase, EC 2.7.4.12, 2.7.4.8
   ATP + H+ + dGMP <-> ADP + dGDP  (cytosol)
   Genes: lte:JMUB4039_1993

19. dATP:pyruvate O2-phosphotransferase, EC 2.7.1.40
   Phosphoenolpyruvate + H+ + dGDP <-> Pyruvate + dGTP  (cytosol)
   Genes: lhf:JCM16775_1427

20. GTP:pyruvate 2-O-phosphotransferase, EC 2.7.1.40
   GDP + Phosphoenolpyruvate + H+ <-> Pyruvate + GTP  (cytosol)
   Genes: lhf:JCM16775_1427

21. dATP:pyruvate 2-O-phosphotransferase, EC 2.7.1.40
   Phosphoenolpyruvate + H+ + dADP <-> dATP + Pyruvate  (cytosol)
   Genes: lhf:JCM16775_1427

22. 2'-Deoxyguanosine 5'-triphosphate diphosphohydrolase, EC 3.6.1.-, 3.6.1.19
   dGTP + H2O -> dGMP + PPi + 2 H+  (cytosol)
   Genes: ntr:B0W44_04475 or lte:JMUB4039_1816 or gct:GC56T3_0826

23. 2'-Deoxyguanosine 5'-monophosphate phosphohydrolase, EC 3.1.3.5
   H2O + dGMP -> Phosphate + Deoxyguanosine  (cytosol)
   Genes: lhf:JCM16775_0300 or lhf:JCM16775_0284 or ceu:A7L45_18780

24. 2'-Deoxyadenosine 5'-diphosphate:oxidized-thioredoxin, EC 1.17.4.1
   ADP + trdrd <-> dADP + H2O + trdox  (cytosol)
   Genes: lhf:JCM16775_1405 or pzi:CWO85_01355 or lhf:JCM16775_1410

25. Atp:Damp Phosphotransferase, EC 2.7.4.11, 2.7.4.3
   ATP + H+ + dAMP <-> ADP + dADP  (cytosol)
   Genes: lba:Lebu_2121

26. Diphosphate 5-Phospho-Alpha-D-Ribosyltransferase, EC 2.4.2.22, 2.4.2.7, 2.4.2.8
   Guanine + PRPP -> GMP + PPi + H+  (cytosol)
   Genes: syf:Synpcc7942_2454 or lhf:JCM16775_1220 or lhf:JCM16775_2183

27. 1-(5'-Phosphoribosyl)-5-Amino-4-Imidazolecarboxamide:Pyrophosphate Phosphoribosyltransferase, EC 2.4.2.7
   5-Amino-4-imidazolecarboxyamide + PRPP -> AICAR + PPi + H+  (cytosol)
   Genes: syf:Synpcc7942_2454 or lhf:JCM16775_2183

28. Adenylate Cyclase, Nucleus, EC 4.6.1.1
   ATP -> cAMP + PPi + H+  (cytosol)
   Genes: oni:Osc7112_4342 or ter:Tery_3412 or camu:CA2015_3809 or arp:NIES39_E02730 or lfs:HFV01_24045 or len:LEP3755_10520 or cja:CJA_3519 or aba:Acid345_2395

29. Adenosine 3',5'-Phosphate 5'-Nucleotidohydrolase, Nucleus, EC 3.1.4.17, 3.1.4.53
   H2O + cAMP -> AMP + H+  (cytosol)
   Genes: nev:NTE_01099

30. Guanylate Cyclase, Nucleus, EC 4.6.1.1, 4.6.1.2
   GTP -> cGMP + PPi + H+  (cytosol)
   Genes: oni:Osc7112_4342 or ter:Tery_3412 or camu:CA2015_3809 or arp:NIES39_E02730 or lfs:HFV01_24045 or len:LEP3755_10520 or cja:CJA_3519 or aba:Acid345_2395

31. Glutamine Ribosylpyrophosphate 5-Phosphate Amidotransferase, EC 2.4.2.14
   H2O + L-Glutamine + PRPP -> 5-Phosphoribosylamine + PPi + L-Glutamate + H+  (cytosol)
   Genes: lhf:JCM16775_1667

32. Phosphoribosylglycinamide Synthetase, EC 6.3.4.13
   Glycine + ATP + 5-Phosphoribosylamine -> ADP + Phosphate + H+ + GAR  (cytosol)
   Genes: lba:Lebu_1588

33. 3.6.4.9-RXN, EC 3.6.1.15, 3.6.1.3, 3.6.1.5
   H2O + ATP -> ADP + Phosphate + H+  (cytosol)
   Genes: lte:JMUB4039_1768 or saf:SULAZ_1426 or cfm:BJL90_02685 or mana:MAMMFC1_02834 or ask:EI285_07665

34. Adp-Ribose Pyrophosphatase, EC 3.6.1.-, 3.6.1.13, 3.6.1.21
   ADPribose + H2O -> AMP + 2 H+ + ribose-5-phosphate  (cytosol)
   Genes: ipo:Ilyop_1893 or lhf:JCM16775_1432

35. Deoxyguanosine:orthophosphate ribosyltransferase, EC 2.4.2.1, 2.4.2.4
   deoxyribose-1-phosphate + Guanine -> Deoxyguanosine + Phosphate  (cytosol)
   Genes: lba:Lebu_0989

36. Deoxyinosine:orthophosphate ribosyltransferase, EC 2.4.2.1, 2.4.2.4
   HYXN + deoxyribose-1-phosphate -> Deoxyinosine + Phosphate  (cytosol)
   Genes: lba:Lebu_0989

37. 2'-Deoxyinosine-5'-triphosphate pyrophosphohydrolase, EC 3.6.1.-, 3.6.1.19
   dITP + H2O -> dIMP + PPi + 2 H+  (cytosol)
   Genes: ntr:B0W44_04475 or lte:JMUB4039_1816 or gct:GC56T3_0826

38. XTP pyrophosphohydrolase, EC 3.6.1.-, 3.6.1.19, 3.6.1.66
   XTP + H2O -> XMP + PPi + 2 H+  (cytosol)
   Genes: ntr:B0W44_04475 or lte:JMUB4039_1816 or gct:GC56T3_0826

39. GTP diphosphohydrolase (diphosphate-forming), EC 3.6.1.19, 3.6.1.8
   H2O + GTP -> PPi + 2 H+ + GMP  (cytosol)
   Genes: ntr:B0W44_04475 or lte:JMUB4039_1816 or gct:GC56T3_0826

40. Inosine 5'-triphosphate pyrophosphohydrolase, EC 3.6.1.-, 3.6.1.19, 3.6.1.8
   ITP + H2O -> IMP + PPi + 2 H+  (cytosol)
   Genes: ntr:B0W44_04475 or lte:JMUB4039_1816 or gct:GC56T3_0826

41. 5'-Nucleotidase, EC 3.1.3.5
   H2O + AMP -> Phosphate + Adenosine  (cytosol)
   Genes: lhf:JCM16775_0300 or lhf:JCM16775_0284 or ceu:A7L45_18780

42. Purine Nucleoside Phosphorylase, EC 2.4.2.1
   Adenosine + Phosphate <-> Adenine + Ribose 1-phosphate  (cytosol)
   Genes: lba:Lebu_0989

43. ADENPRIBOSYLTRAN-RXN, EC 2.4.2.7, 2.4.2.8
   Adenine + PRPP -> AMP + PPi + H+  (cytosol)
   Genes: syf:Synpcc7942_2454 or lhf:JCM16775_1220 or lhf:JCM16775_2183

44. Deoxyadenosine:orthophosphate ribosyltransferase, EC 2.4.2.1
   Adenine + deoxyribose-1-phosphate -> Deoxyadenosine + Phosphate  (cytosol)
   Genes: lba:Lebu_0989

45. Inosine:Phosphate Alpha-D-Ribosyltransferase, EC 2.4.2.1, 2.4.2.15
   HYXN + Ribose 1-phosphate -> Inosine + Phosphate  (cytosol)
   Genes: lba:Lebu_0989

46. Xanthosine:Orthophosphate Ribosyltransferase, EC 2.4.2.-, 2.4.2.1
   XAN + Ribose 1-phosphate -> Xanthosine + Phosphate  (cytosol)
   Genes: lba:Lebu_0989

47. Purine Nucleoside Phosphorylase, EC 2.4.2.1, 2.4.2.15
   Guanine + Ribose 1-phosphate -> Guanosine + Phosphate  (cytosol)
   Genes: lba:Lebu_0989

48. 2'-Deoxyadenosine 5'-monophosphate phosphohydrolase, EC 3.1.3.5
   dAMP + H2O -> Phosphate + Deoxyadenosine  (cytosol)
   Genes: lhf:JCM16775_0300 or lhf:JCM16775_0284 or ceu:A7L45_18780

49. Hypoxanthine Phosphoribosyltransferase, EC 2.4.2.8
   PRPP + HYXN -> PPi + H+ + IMP  (cytosol)
   Genes: lhf:JCM16775_1220

50. Xmp:Pyrophosphate Phosphoribosyltransferase, EC 2.4.2.22, 2.4.2.8
   PRPP + XAN -> PPi + H+ + XMP  (cytosol)
   Genes: lhf:JCM16775_1220

51. Adenylokinase, EC 2.7.4.3
   ATP + AMP + H+ <-> 2 ADP  (cytosol)
   Genes: lba:Lebu_2121

52. 2',3'-Cyclic GMP 3'-nucleotidohydrolase, EC 3.1.4.16
   2',3'-Cyclic GMP + H2O <-> Gp + H+  (cytosol)
   Genes: ceu:A7L45_18780 or lhf:JCM16775_0286

53. 3'-nucleotidase (GMP), EC 3.1.3.6
   H2O + Gp -> Phosphate + Guanosine  (cytosol)
   Genes: ceu:A7L45_18780 or lhf:JCM16775_0286

54. 2',3'-Cyclic AMP 3'-nucleotidohydrolase, EC 3.1.4.16
   2',3'-Cyclic AMP + H2O <-> 3'-AMP + H+  (cytosol)
   Genes: ceu:A7L45_18780 or lhf:JCM16775_0286

55. 3'-Adenosine monophosphate phosphohydrolase, EC 3.1.3.6
   H2O + 3'-AMP -> Phosphate + Adenosine  (cytosol)
   Genes: ceu:A7L45_18780 or lhf:JCM16775_0286

56. Sulfate Adenylyltransferase, EC 2.7.7.4
   PPi + APS -> ATP + Sulfate  (cytosol)
   Genes: alus:STSP2_00020 or bra:BRADO1063 or aua:M673_03140 or xau:Xaut_1400 or pla:Plav_3064

57. Adenylylsulfate Kinase, EC 2.7.1.25
   ATP + APS <-> ADP + 3-phosphoadenylylsulfate + H+  (cytosol)
   Genes: alus:STSP2_00020 or bra:BRADO1063 or xau:Xaut_1400 or pla:Plav_3064

58. APS:ATP adenylyltransferase, EC 2.7.7.53
   ATP + APS -> Sulfate + H+ + AppppA  (cytosol)
   Genes: pfi:PFC_04760

59. Bis(5'-Nucleosyl)-Tetraphosphatase (Symmetrical), EC 3.6.1.41
   AppppA + H2O <-> 2 ADP  (cytosol)
   Genes: coo:CCU_09870 or bbay:A4V04_08670

60. ADP:ATP adenylyltransferase, EC 2.7.7.53
   ATP + ADP -> Phosphate + H+ + AppppA  (cytosol)
   Genes: pfi:PFC_04760

61. 5-carboxyamino-1-(5-phospho-D-ribosyl)imidazole carboxymutase, EC 5.4.99.18
   5'-Phosphoribosyl-4-carboxy-5-aminoimidazole -> 5-phosphoribosyl-5-carboxyaminoimidazole + H+  (cytosol)
   Genes: lhf:JCM16775_1670

62. Gtp Diphosphokinase, EC 2.7.6.5
   ATP + GTP <-> AMP + 2 H+ + Guanosine 5'-triphosphate,3'-diphosphate  (cytosol)
   Genes: lhf:JCM16775_0280

63. Guanosine-5'-Triphosphate,3'-Diphosphate Pyrophosphatase, EC 3.6.1.11, 3.6.1.40
   Guanosine 5'-triphosphate,3'-diphosphate + H2O -> Guanosine 3',5'-bis(diphosphate) + Phosphate + H+  (cytosol)
   Genes: tav:G4V39_10830

64. Guanosine-3',5'-bis(diphosphate) 3'-pyrophosphohydrolase, EC 3.1.7.2
   H2O + Guanosine 3',5'-bis(diphosphate) -> PPi + GDP  (cytosol)
   Genes: lhf:JCM16775_0280

Subsystem: Purine metabolism